Pathway: Teichoic acid biosynthesis - Bacillus tequilensis
KEGG pathway bteq00552
Organism: Bacillus tequilensis (Prokaryotes > Bacteria > Bacilli > Bacillus)
Derived from the reference map by orthology, which does not show that the pathway is active here.
Only part of this genome's gene assignments is listed here.
Class: Metabolism > Glycan biosynthesis and metabolism

[Reactions]
- di-trans,poly-cis-Undecaprenyl diphosphate => di-trans,poly-cis-Undecaprenyl phosphate. di-trans,poly-cis-Undecaprenyl diphosphate + H2O <=> di-trans,poly-cis-Undecaprenyl phosphate + Orthophosphate (R05627, EC 3.6.1.27). Catalysed by undecaprenyl-diphosphatase: G4P54_15905; undecaprenyl-diphosphatase: G4P54_18780.
- UDP-N-acetyl-D-glucosamine + di-trans,poly-cis-Undecaprenyl phosphate => beta-GlcNAc-P-undecaprenol. UDP-N-acetyl-D-glucosamine + di-trans,poly-cis-Undecaprenyl phosphate <=> UDP + beta-GlcNAc-P-undecaprenol (R12808). Catalysed by lipoteichoic acid polyisoprenyl-phosphate beta-N-acetylglucosaminyltransferase: G4P54_04495.
- D-Alanine + (DAG)1 (Glc)2 (GlcNAc)1 (Gro)2 (*)1 (P)2 => (Ala)1 (DAG)1 (Glc)2 (GlcNAc)1 (Gro)2 (*)1 (P)2. ATP + D-Alanine + G13185 <=> AMP + Diphosphate + G13186 (R12812, EC 6.1.1.13). Catalysed by D-alanine--poly(phosphoribitol) ligase subunit 1: dltA (G4P54_19815); membrane protein involved in D-alanine export: dltB (G4P54_19820); D-alanine transfer protein: dltD (G4P54_19830); D-alanine--poly(phosphoribitol) ligase subunit 2: dltC (G4P54_19825).
- D-Alanine + (DAG)1 (Gal)2 (Glc)1 (Gro)2 (*)1 (P)2 => (Ala)1 (DAG)1 (Gal)2 (Glc)1 (Gro)2 (*)1 (P)2. ATP + D-Alanine + G13192 <=> AMP + Diphosphate + G13193 (R12904, EC 6.1.1.13). Catalysed by D-alanine--poly(phosphoribitol) ligase subunit 1: dltA; membrane protein involved in D-alanine export: dltB; D-alanine transfer protein: dltD; D-alanine--poly(phosphoribitol) ligase subunit 2: dltC.
- UDP-N-acetyl-D-glucosamine + di-trans,poly-cis-Undecaprenyl phosphate => N-Acetyl-alpha-D-glucosaminyl-diphospho-ditrans,octacis-undecaprenol. UDP-N-acetyl-D-glucosamine + di-trans,poly-cis-Undecaprenyl phosphate <=> N-Acetyl-alpha-D-glucosaminyl-diphospho-ditrans,octacis-undecaprenol + UMP (R12859, EC 2.7.8.33). Catalysed by UDP-GlcNAc:undecaprenyl-phosphate/decaprenyl-phosphate GlcNAc-1-phosphate transferase: G4P54_18255.
- N-Acetyl-alpha-D-glucosaminyl-diphospho-ditrans,octacis-undecaprenol + UDP-N-acetyl-D-mannosamine => N-Acetyl-beta-D-mannosaminyl-(1->4)-N-acetyl-alpha-D-glucosaminyl-diphospho-ditrans,octacis-undecaprenol. UDP-N-acetyl-D-mannosamine + N-Acetyl-alpha-D-glucosaminyl-diphospho-ditrans,octacis-undecaprenol <=> N-Acetyl-beta-D-mannosaminyl-(1->4)-N-acetyl-alpha-D-glucosaminyl-diphospho-ditrans,octacis-undecaprenol + UDP (R06129, EC 2.4.1.187). Catalysed by N-acetylglucosaminyldiphosphoundecaprenol N-acetyl-beta-D-mannosaminyltransferase: G4P54_18360.
- N-Acetyl-beta-D-mannosaminyl-(1->4)-N-acetyl-alpha-D-glucosaminyl-diphospho-ditrans,octacis-undecaprenol + CDP-glycerol => 4-O-[(2R)-1-Glycerophospho]-N-acetyl-beta-D-mannosaminyl-(1->4)-N-acetyl-alpha-D-glucosaminyl-diphospho-ditrans,octacis-undecaprenol. CDP-glycerol + N-Acetyl-beta-D-mannosaminyl-(1->4)-N-acetyl-alpha-D-glucosaminyl-diphospho-ditrans,octacis-undecaprenol <=> CMP + 4-O-[(2R)-1-Glycerophospho]-N-acetyl-beta-D-mannosaminyl-(1->4)-N-acetyl-alpha-D-glucosaminyl-diphospho-ditrans,octacis-undecaprenol (R12860, EC 2.7.8.44). Catalysed by teichoic acid glycerol-phosphate primase: G4P54_18365.
- D-Alanine + alpha-Glycosylated WTA => (Ala)1 (Glc)1 (GlcNAc)1 (Gro)2 (ManNAc)1 (*)1 (P)2 (PP-Und)1. ATP + D-Alanine + alpha-Glycosylated WTA <=> AMP + Diphosphate + G13180 (R12863, EC 6.1.1.13). Catalysed by D-alanine--poly(phosphoribitol) ligase subunit 1: dltA; membrane protein involved in D-alanine export: dltB; D-alanine transfer protein: dltD; D-alanine--poly(phosphoribitol) ligase subunit 2: dltC.
- CDP-ribitol + 4-O-[(2R)-1-Glycerophospho]-N-acetyl-beta-D-mannosaminyl-(1->4)-N-acetyl-alpha-D-glucosaminyl-diphospho-ditrans,octacis-undecaprenol => Und-PP-GlcNAc-ManNAc-GroP-RboP. CDP-ribitol + 4-O-[(2R)-1-Glycerophospho]-N-acetyl-beta-D-mannosaminyl-(1->4)-N-acetyl-alpha-D-glucosaminyl-diphospho-ditrans,octacis-undecaprenol <=> CMP + Und-PP-GlcNAc-ManNAc-GroP-RboP (R12864, EC 2.7.8.46). Catalysed by teichoic acid ribitol-phosphate primase: G4P54_18380.
- CDP-ribitol + Und-PP-GlcNAc-ManNAc-GroP-RboP => PolyRboP-WTA. n CDP-ribitol + Und-PP-GlcNAc-ManNAc-GroP-RboP <=> n CMP + PolyRboP-WTA (R12865, EC 2.7.8.47). Catalysed by CDP-ribitol ribitolphosphotransferase / teichoic acid ribitol-phosphate polymerase: G4P54_18355, G4P54_18385.
- D-Alanine + beta-Glycosylated WTA => (Ala)1 (Glc)1 (GlcNAc)1 (Gro)1 (ManNAc)1 (Rib-ol)2 (*)1 (P)3 (PP-Und)1. ATP + D-Alanine + beta-Glycosylated WTA <=> AMP + Diphosphate + G13171 (R12867, EC 6.1.1.13). Catalysed by D-alanine--poly(phosphoribitol) ligase subunit 1: dltA; membrane protein involved in D-alanine export: dltB; D-alanine transfer protein: dltD; D-alanine--poly(phosphoribitol) ligase subunit 2: dltC.
- (GlcNAc)1 (Gro)2 (ManNAc)1 (P)2 (PP-Und)1 + CDP-ribitol => (GlcNAc)1 (Gro)2 (ManNAc)1 (Rib-ol)1 (*)1 (P)3 (PP-Und)1. n CDP-ribitol + G13172 <=> n CMP + G13173 (R12869, EC 2.7.8.14). Catalysed by CDP-ribitol ribitolphosphotransferase / teichoic acid ribitol-phosphate polymerase: G4P54_18355, G4P54_18385.
- D-Alanine + alpha-O-GlcNAcylated WTA => (Ala)1 (GlcNAc)2 (Gro)2 (ManNAc)1 (Rib-ol)1 (*)1 (P)3 (PP-Und)1. ATP + D-Alanine + alpha-O-GlcNAcylated WTA <=> AMP + Diphosphate + G13175 (R12871, EC 6.1.1.13). Catalysed by D-alanine--poly(phosphoribitol) ligase subunit 1: dltA; membrane protein involved in D-alanine export: dltB; D-alanine transfer protein: dltD; D-alanine--poly(phosphoribitol) ligase subunit 2: dltC.
- D-Alanine + beta-O-GlcNAcylated WTA => (Ala)1 (GlcNAc)2 (Gro)2 (ManNAc)1 (Rib-ol)1 (*)1 (P)3 (PP-Und)1. ATP + D-Alanine + beta-O-GlcNAcylated WTA <=> AMP + Diphosphate + G13177 (R12873, EC 6.1.1.13). Catalysed by D-alanine--poly(phosphoribitol) ligase subunit 1: dltA; membrane protein involved in D-alanine export: dltB; D-alanine transfer protein: dltD; D-alanine--poly(phosphoribitol) ligase subunit 2: dltC.
- D-Alanine + (GlcNAc)2 (Gro)2 (ManNAc)1 (Rib-ol)1 (*)1 (P)3 (PP-Und)1 => (Ala)1 (GlcNAc)2 (Gro)2 (ManNAc)1 (Rib-ol)1 (*)1 (P)3 (PP-Und)1. ATP + D-Alanine + G13178 <=> AMP + Diphosphate + G13179 (R12875, EC 6.1.1.13). Catalysed by D-alanine--poly(phosphoribitol) ligase subunit 1: dltA; membrane protein involved in D-alanine export: dltB; D-alanine transfer protein: dltD; D-alanine--poly(phosphoribitol) ligase subunit 2: dltC.
- UDP-D-glucose + 1,2-Diacyl-sn-glycerol => beta-Glc-DAG. UDP-D-glucose + 1,2-Diacyl-sn-glycerol <=> UDP + beta-Glc-DAG (R12898, EC 2.4.1.315). Catalysed by processive 1,2-diacylglycerol beta-glucosyltransferase: G4P54_11495.
- UDP-D-glucose + beta-Glc-DAG => Glc2-DAG. UDP-D-glucose + beta-Glc-DAG <=> UDP + Glc2-DAG (R12899, EC 2.4.1.315). Catalysed by processive 1,2-diacylglycerol beta-glucosyltransferase: G4P54_11495.
- Phosphatidylglycerol + Glc2-DAG => GroP-Glc2DAG. Phosphatidylglycerol + Glc2-DAG <=> 1,2-Diacyl-sn-glycerol + GroP-Glc2DAG (R12900, EC 2.7.8.20). Catalysed by lipoteichoic acid synthase: G4P54_03835, ltaS (G4P54_04040), G4P54_13005, G4P54_17110.
- Phosphatidylglycerol + GroP-Glc2DAG => Polyglycerolphosphate lipoteichoic acid. n Phosphatidylglycerol + GroP-Glc2DAG <=> n 1,2-Diacyl-sn-glycerol + Polyglycerolphosphate lipoteichoic acid (R12901). Catalysed by lipoteichoic acid synthase: G4P54_03835, ltaS, G4P54_13005, G4P54_17110.
- Phosphatidylglycerol + GroP-Gal-Glc-DAG => Polyglycerolphosphate lipoteichoic acid. n Phosphatidylglycerol + GroP-Gal-Glc-DAG <=> n 1,2-Diacyl-sn-glycerol + Polyglycerolphosphate lipoteichoic acid (R12813). Catalysed by lipoteichoic acid synthase: G4P54_03835, ltaS, G4P54_13005, G4P54_17110.

[Other genes on the map]
- tagT (G4P54_18420): polyisoprenyl-teichoic acid--peptidoglycan teichoic acid transferase TagT [K01005; EC 2.7.8.-]
